L-lysine biosynthesis via DAP pathway in Belliella pelovolcani

Class: Amino-acid biosynthesis. Proteins placed by automatic annotation (unreviewed entries).

Sub-pathway: (S)-tetrahydrodipicolinate from L-aspartate
Step 1 of 4: aspartate kinase (EC 2.7.2.4). Genes: SAMN05421761_10167 (A0A1N7JJC6), SAMN05421761_102192 (A0A1N7KM37)
  L-aspartate + ATP = 4-phospho-L-aspartate + ADP [RHEA:23776]
Step 1 of 4: aspartate kinase (EC 2.7.2.4); homoserine dehydrogenase (EC 1.1.1.3). Genes: SAMN05421761_11573 (A0A1N7PD00)
  L-aspartate + ATP = 4-phospho-L-aspartate + ADP [RHEA:23776]
  L-homoserine + NAD(+) = L-aspartate 4-semialdehyde + NADH + H(+) [RHEA:15757]
  L-homoserine + NADP(+) = L-aspartate 4-semialdehyde + NADPH + H(+) [RHEA:15761]
Step 2 of 4: aspartate-semialdehyde dehydrogenase (EC 1.2.1.11). Genes: asd (SAMN05421761_101299, A0A1N7JX25)
  L-aspartate 4-semialdehyde + phosphate + NADP(+) = 4-phospho-L-aspartate + NADPH + H(+) [RHEA:24284]
Step 3 of 4: 4-hydroxy-tetrahydrodipicolinate synthase (EC 4.3.3.7). Genes: dapA (SAMN05421761_109115, A0A1N7NDU1)
  L-aspartate 4-semialdehyde + pyruvate = (2S,4S)-4-hydroxy-2,3,4,5-tetrahydrodipicolinate + H2O + H(+) [RHEA:34171]

Sub-pathway: DL-2,6-diaminopimelate from LL-2,6-diaminopimelate
Step 1 of 1: diaminopimelate epimerase (EC 5.1.1.7). Genes: dapF (SAMN05421761_101365, A0A1N7K0L9)
  (2S,6S)-2,6-diaminopimelate = meso-2,6-diaminopimelate [RHEA:15393]

Sub-pathway: L-lysine from DL-2,6-diaminopimelate
Step 1 of 1: diaminopimelate decarboxylase (EC 4.1.1.20). Genes: lysA (SAMN05421761_101178, A0A1N7JPD6)
  meso-2,6-diaminopimelate + H(+) = L-lysine + CO2 [RHEA:15101]
